TCA cycle in Tetragenococcus halophilus NBRC 12172

Genome GCF_000283615.1 (Bacilli); 5 of 16 orthologous groups present.

- LeuB, Isocitrate dehydrogenase (COG0473; EC 1.1.1.42): TEH_RS11710 (WP_014125752.1, 332 aa)
  D-threo-isocitrate + NADP(+) = 2-oxoglutarate + CO2 + NADPH
- SdhA, Succinate dehydrogenase, flavoprotein subunit (COG1053; EC 1.3.5.1): TEH_RS13675 (WP_014123872.1, 243 aa)
  a quinone + succinate = fumarate + a quinol
- FumC, Fumarase hydratase, class II (COG0114; EC 4.2.1.2): TEH_RS02760 (WP_014123968.1, 467 aa)
  (S)-malate = fumarate + H2O
- Mdh, Malate dehydrogenase (COG0039; EC 1.1.1.37): TEH_RS02745 (WP_014123965.1, 313 aa), TEH_RS11895 (WP_014125780.1, 318 aa), TEH_RS12140 (WP_014125800.1, 324 aa)
  (S)-malate + NAD(+) = oxaloacetate + NADH + H(+)
- AllD, Malate dehydrogenase (COG2055; EC 1.1.1.37): TEH_RS02405 (WP_014123897.1, 368 aa)
  (S)-malate + NAD(+) = oxaloacetate + NADH + H(+)
Not found in this genome: GltA (COG0372), AcnA (COG1048), AcnB (COG1049), Icd (COG0538), IcdM (COG2838), SucA (COG0567), SucD (COG0074), SucC (COG0045), SdhB/FrdB (COG0479), TtdA (COG1951), FumA (COG1838)
